AGORA2 Enterobacter cancerogenus ATCC 35316: Unassigned
Organism: Enterobacter cancerogenus ATCC 35316
5 reactions and 3 genes.

1. Propanoate:CoA ligase (AMP-forming) irreversible
   ATP + H+ + Propionate → Propinol adenylate + Diphosphate  (cytosol)
   Genes: 500639.8.peg.2381

2. Propinol Adenylate:Coa Ligase (AMP-Forming) Ec:6.2.1.17 Ec:6.2.1.1
   Propinol adenylate + CoA ⇌ AMP + H+ + Propanoyl-CoA  (cytosol)
   Genes: 500639.8.peg.2381

3. ATP:(R)-Glycerate 3-Phosphotransferase Ec:2.7.1.31
   ATP + D-glycerate → 3-Phospho-D-glycerate + ADP + H+  (cytosol)
   Genes: 500639.8.peg.3378

4. Isocitrate:NADP+ Oxidoreductase (Decarboxylating) Ec:1.1.1.42
   Isocitrate + NADP+ ⇌ oxalatosuccinate(3-) + H+ + NADPH  (cytosol)
   Genes: 500639.8.peg.958

5. Oxalosuccinate:NADP+ Oxidoreductase (Decarboxylating) Ec:1.1.1.42
   oxalatosuccinate(3-) + H+ → 2-Oxoglutarate + CO2  (cytosol)
   Genes: 500639.8.peg.958

Genes: 500639.8.peg.958, 500639.8.peg.2381, 500639.8.peg.3378